Protein biosynthesis > ribosome biogenesis > small ribosomal subunit (SSU) > SSU proteome > component uS19
Lotus japonicus, MapMan bin assignment (MapMan store resource 543)

Identifier: 17.1.3.1.23
Parent bin: Protein biosynthesis > ribosome biogenesis > small ribosomal subunit (SSU) > SSU proteome

Genes assigned to this bin (2):
- lotjagi4g1v0456200
- lotjagi5g1v0176100
